MapMan bin: Phytohormone action > abscisic acid > perception and signalling > receptor activities > cytoplasm-localized receptor complex > receptor component PYL/RCAR
Species: Olea europaea
Database: MapMan bin assignment (PLAZA 5.0)
Identifier: 11.1.2.1.1.1
Parent bin: Phytohormone action > abscisic acid > perception and signalling > receptor activities > cytoplasm-localized receptor complex

Genes assigned to this bin (17):
- Oeu001419.1
- Oeu004938.1
- Oeu022133.1
- Oeu023581.1
- Oeu023753.1
- Oeu032282.1
- Oeu033556.1
- Oeu036341.2
- Oeu038568.1
- Oeu038725.1
- Oeu039915.1
- Oeu039977.1
- Oeu043113.1
- Oeu047116.1
- Oeu053046.1
- Oeu060980.1
- Oeu063378.1
